A KEGG organism pathway
Organism: Permianibacter aggregans (Prokaryotes > Bacteria > other Gammaproteobacteria > Permianibacter)
Projected from a reference pathway through KEGG orthologs, so not all of it need apply to this organism.

[Reactions]
* UDP-glucuronate <=> UDP-D-galacturonate (R01385, EC 5.1.3.6). Catalysed by UDP-glucuronate 4-epimerase: E2H98_17610.
* 2,5-Dioxopentanoate <=> 2-Oxoglutarate. 2,5-Dioxopentanoate + NADP+ + H2O <=> 2-Oxoglutarate + NADPH + H+ (R00264, EC 1.2.1.26). Catalysed by 2,5-dioxopentanoate dehydrogenase: E2H98_16780.

This pathway is Ascorbate and aldarate metabolism - Permianibacter aggregans.
KEGG pathway pagr00053
Class: Metabolism > Carbohydrate metabolism
